# Protein homeostasis > ubiquitin-proteasome system > ubiquitin-fold protein conjugation > ubiquitin conjugation (ubiquitylation) > polyubiquitination

Organism: Lactuca sativa
Source: MapMan bin assignment (PLAZA 5.0)

Protein homeostasis > ubiquitin-proteasome system > ubiquitin-fold protein conjugation > ubiquitin conjugation (ubiquitylation) > polyubiquitination > Ubc13-Uev1 conjugating E2 complex (7):
Lsat_1_v5_gn_2_116621, Lsat_1_v5_gn_4_171261, Lsat_1_v5_gn_3_53341, Lsat_1_v5_gn_8_16180, Lsat_1_v5_gn_6_35261, Lsat_1_v5_gn_9_65361, Lsat_1_v5_gn_1_57321

Protein homeostasis > ubiquitin-proteasome system > ubiquitin-fold protein conjugation > ubiquitin conjugation (ubiquitylation) > polyubiquitination > ligating E3 protein (RGLG) (8):
Lsat_1_v5_gn_0_21980, Lsat_1_v5_gn_0_22040, Lsat_1_v5_gn_0_36841, Lsat_1_v5_gn_2_91101, Lsat_1_v5_gn_4_184520, Lsat_1_v5_gn_4_3921, Lsat_1_v5_gn_4_46681, Lsat_1_v5_gn_5_13881

Identifier: 19.2.2.1.5
Parent bin: Protein homeostasis > ubiquitin-proteasome system > ubiquitin-fold protein conjugation > ubiquitin conjugation (ubiquitylation)
Child terms with annotated genes: Protein homeostasis > ubiquitin-proteasome system > ubiquitin-fold protein conjugation > ubiquitin conjugation (ubiquitylation) > polyubiquitination > Ubc13-Uev1 conjugating E2 complex (7); Protein homeostasis > ubiquitin-proteasome system > ubiquitin-fold protein conjugation > ubiquitin conjugation (ubiquitylation) > polyubiquitination > ligating E3 protein (RGLG) (8)
